MapMan bin: Protein translocation > mitochondrion > inner mitochondrion membrane TIM translocation system > component Tim21
Species: Vanilla planifolia
Database: MapMan bin assignment (PLAZA 5.0)
Identifier: 23.2.3.6
Parent bin: Protein translocation > mitochondrion > inner mitochondrion membrane TIM translocation system

Genes assigned to this bin (1):
- HPP92_021019
